Pathway: Lysine biosynthesis - Entomobacter blattae
KEGG pathway ebla00300
Organism: Entomobacter blattae (Prokaryotes > Bacteria > Alphaproteobacteria > Entomobacter)
Projected from a reference pathway through KEGG orthologs, so not all of it need apply to this organism.
Class: Metabolism > Amino acid metabolism

Lysine biosynthesis, succinyl-DAP pathway, aspartate => lysine (module M00016, complete in this genome):
1. L-Aspartate => 4-Phospho-L-aspartate. ATP + L-Aspartate <=> ADP + 4-Phospho-L-aspartate (R00480, EC 2.7.2.4). Catalysed by aspartate kinase: JGUZn3_19220.
2. 4-Phospho-L-aspartate => L-Aspartate 4-semialdehyde. L-Aspartate 4-semialdehyde + Orthophosphate + NADP+ <=> 4-Phospho-L-aspartate + NADPH + H+ (R02291, EC 1.2.1.11). Catalysed by aspartate-semialdehyde dehydrogenase: asd2 (JGUZn3_04320).
3. L-Aspartate 4-semialdehyde => (2S,4S)-4-Hydroxy-2,3,4,5-tetrahydrodipicolinate. L-Aspartate 4-semialdehyde + Pyruvate <=> (2S,4S)-4-Hydroxy-2,3,4,5-tetrahydrodipicolinate + H2O (R10147, EC 4.3.3.7). Catalysed by 4-hydroxy-tetrahydrodipicolinate synthase: dapA (JGUZn3_15270).
4. (2S,4S)-4-Hydroxy-2,3,4,5-tetrahydrodipicolinate => 2,3,4,5-Tetrahydrodipicolinate. 2,3,4,5-Tetrahydrodipicolinate + NAD+ + H2O <=> (2S,4S)-4-Hydroxy-2,3,4,5-tetrahydrodipicolinate + NADH + H+ (R04198, EC 1.17.1.8). Catalysed by 4-hydroxy-tetrahydrodipicolinate reductase: dapB (JGUZn3_05540). Alternatively: 2,3,4,5-Tetrahydrodipicolinate + NADP+ + H2O <=> (2S,4S)-4-Hydroxy-2,3,4,5-tetrahydrodipicolinate + NADPH + H+ (R04199, EC 1.17.1.8). Catalysed by 4-hydroxy-tetrahydrodipicolinate reductase: dapB.
5. 2,3,4,5-Tetrahydrodipicolinate => N-Succinyl-2-L-amino-6-oxoheptanedioate. Succinyl-CoA + 2,3,4,5-Tetrahydrodipicolinate + H2O <=> CoA + N-Succinyl-2-L-amino-6-oxoheptanedioate (R04365, EC 2.3.1.117). Catalysed by 2,3,4,5-tetrahydropyridine-2,6-dicarboxylate N-succinyltransferase: dapD (JGUZn3_15620).
6. N-Succinyl-2-L-amino-6-oxoheptanedioate <=> N-Succinyl-LL-2,6-diaminoheptanedioate. N-Succinyl-LL-2,6-diaminoheptanedioate + 2-Oxoglutarate <=> N-Succinyl-2-L-amino-6-oxoheptanedioate + L-Glutamate (R04475, EC 2.6.1.17). Catalysed by acetylornithine/N-succinyldiaminopimelate aminotransferase: argD (JGUZn3_23210).
7. N-Succinyl-LL-2,6-diaminoheptanedioate => LL-2,6-Diaminoheptanedioate. N-Succinyl-LL-2,6-diaminoheptanedioate + H2O <=> Succinate + LL-2,6-Diaminoheptanedioate (R02734, EC 3.5.1.18). Catalysed by succinyl-diaminopimelate desuccinylase: dapE (JGUZn3_15630).
8. LL-2,6-Diaminoheptanedioate <=> meso-2,6-Diaminoheptanedioate (R02735, EC 5.1.1.7). Catalysed by diaminopimelate epimerase: dapF (JGUZn3_06670).
9. meso-2,6-Diaminoheptanedioate => L-Lysine. meso-2,6-Diaminoheptanedioate <=> L-Lysine + CO2 (R00451, EC 4.1.1.20). Catalysed by diaminopimelate decarboxylase: lysA (JGUZn3_13400), btrK (JGUZn3_20320).

Further reactions:
  meso-2,6-Diaminoheptanedioate => UDP-N-acetylmuramoyl-L-alanyl-gamma-D-glutamyl-meso-2,6-diaminopimelate. ATP + UDP-N-acetylmuramoyl-L-alanyl-D-glutamate + meso-2,6-Diaminoheptanedioate <=> ADP + Orthophosphate + UDP-N-acetylmuramoyl-L-alanyl-gamma-D-glutamyl-meso-2,6-diaminopimelate (R02788, EC 6.3.2.13). Catalysed by UDP-N-acetylmuramoyl-L-alanyl-D-glutamate--2,6-diaminopimelate ligase: murE (JGUZn3_01600).
  UDP-N-acetylmuramoyl-L-alanyl-gamma-D-glutamyl-meso-2,6-diaminopimelate => UDP-N-acetylmuramoyl-L-alanyl-D-glutamyl-6-carboxy-L-lysyl-D-alanyl-D-alanine. ATP + UDP-N-acetylmuramoyl-L-alanyl-gamma-D-glutamyl-meso-2,6-diaminopimelate + D-Alanyl-D-alanine <=> ADP + Orthophosphate + UDP-N-acetylmuramoyl-L-alanyl-D-glutamyl-6-carboxy-L-lysyl-D-alanyl-D-alanine (R04617, EC 6.3.2.10). Catalysed by UDP-N-acetylmuramoyl-tripeptide--D-alanyl-D-alanine ligase: murF (JGUZn3_01610).
  L-Homoserine <=> L-Aspartate 4-semialdehyde. L-Homoserine + NAD+ <=> L-Aspartate 4-semialdehyde + NADH + H+ (R01773, EC 1.1.1.3). Catalysed by homoserine dehydrogenase: hom (JGUZn3_20710).
  L-Homoserine <=> L-Aspartate 4-semialdehyde. L-Homoserine + NADP+ <=> L-Aspartate 4-semialdehyde + NADPH + H+ (R01775, EC 1.1.1.3). Catalysed by homoserine dehydrogenase: hom.

Modules complete in this genome:
  Lysine biosynthesis, succinyl-DAP pathway, aspartate => lysine (M00016)
